Organism: Micromonas commoda
Source: MapMan bin assignment (PLAZA 5.0)

Lysine acetyltransferase (1):
MCO12G079

MapMan bin: Photosynthesis > photophosphorylation > photosystem II > photosynthetic acclimation > regulatory acetylation
Identifier: 1.1.1.5.2
Parent bin: Photosynthesis > photophosphorylation > photosystem II > photosynthetic acclimation
Child terms with annotated genes: Photosynthesis > photophosphorylation > photosystem II > photosynthetic acclimation > regulatory acetylation > lysine acetyltransferase (NSI) (1)
